A KEGG organism pathway
Organism: Bradyrhizobium ontarionense (Prokaryotes > Bacteria > Alphaproteobacteria > Bradyrhizobium)
Genes are placed on KEGG's reference pathway by orthology. The organism may not use every step.
Only part of this genome's gene assignments is listed here.

## Reaction sequence 1
1. L-Tyrosine <=> 3-(4-Hydroxyphenyl)pyruvate. L-Tyrosine + 2-Oxoglutarate <=> 3-(4-Hydroxyphenyl)pyruvate + L-Glutamate (R00734, EC 2.6.1.1). Catalysed by aspartate aminotransferase: LQG66_23870, LQG66_31190.
2. 3-(4-Hydroxyphenyl)pyruvate => Homogentisate. 3-(4-Hydroxyphenyl)pyruvate + Oxygen <=> Homogentisate + CO2 (R02521, EC 1.13.11.27). Catalysed by 4-hydroxyphenylpyruvate dioxygenase: hppD (LQG66_20775).
3. Homogentisate => 4-Maleylacetoacetate. Homogentisate + Oxygen <=> 4-Maleylacetoacetate (R02519, EC 1.13.11.5). Catalysed by homogentisate 1,2-dioxygenase: hmgA (LQG66_20795).
4. 4-Maleylacetoacetate <=> 4-Fumarylacetoacetate (R03181, EC 5.2.1.2). Catalysed by maleylacetoacetate isomerase: maiA (LQG66_16495), maiA (LQG66_24850).
5. 4-Fumarylacetoacetate => Acetoacetate + Fumarate. Acetoacetate + Fumarate <=> 4-Fumarylacetoacetate + H2O (R01364, EC 3.7.1.2). Catalysed by fumarylacetoacetase: fahA (LQG66_20790).

## Further reactions
- 3,4-Dihydroxyphenylacetate <=> 2-Hydroxy-5-carboxymethylmuconate semialdehyde. 3,4-Dihydroxyphenylacetate + Oxygen <=> 2-Hydroxy-5-carboxymethylmuconate semialdehyde (R03303, EC 1.13.11.15). Catalysed by 3,4-dihydroxyphenylacetate 2,3-dioxygenase: hpaD (LQG66_00895).
- 2-Hydroxy-5-carboxymethylmuconate semialdehyde <=> 5-Carboxymethyl-2-hydroxymuconate. 2-Hydroxy-5-carboxymethylmuconate semialdehyde + NAD+ + H2O <=> 5-Carboxymethyl-2-hydroxymuconate + NADH + H+ (R04418, EC 1.2.1.60). Catalysed by 5-carboxymethyl-2-hydroxymuconic-semialdehyde dehydrogenase: hpaE (LQG66_11390).
- Tyramine => 4-Hydroxyphenylacetaldehyde. Tyramine + H2O + Oxygen <=> 4-Hydroxyphenylacetaldehyde + Ammonia + Hydrogen peroxide (R02382, EC 1.4.3.4). Catalysed by monoamine oxidase: LQG66_22380.
- 2,5-Dihydroxybenzoate => Maleylpyruvate. 2,5-Dihydroxybenzoate + Oxygen <=> Maleylpyruvate (R02656, EC 1.13.11.4). Catalysed by gentisate 1,2-dioxygenase: LQG66_05105.
- 2-Hydroxyhepta-2,4-dienedioate => 2,4-Dihydroxyhept-2-enedioate. 2-Hydroxyhepta-2,4-dienedioate + H2O <=> 2,4-Dihydroxyhept-2-enedioate (R06897, EC 4.2.1.-). Catalysed by 2-oxo-hept-3-ene-1,7-dioate hydratase: hpaH (LQG66_11380).
- Succinate semialdehyde => Succinate. Succinate semialdehyde + NAD+ + H2O <=> Succinate + NADH + H+ (R00713, EC 1.2.1.16). Catalysed by succinate-semialdehyde dehydrogenase / glutarate-semialdehyde dehydrogenase: LQG66_10885, LQG66_18450, LQG66_23545.
- Succinate semialdehyde => Succinate. Succinate semialdehyde + NADP+ + H2O <=> Succinate + NADPH + H+ (R00714, EC 1.2.1.16, 1.2.1.79). Catalysed by succinate-semialdehyde dehydrogenase / glutarate-semialdehyde dehydrogenase: LQG66_10885, LQG66_18450, LQG66_23545.
- 2-Oxohept-3-enedioate => 2,4-Dihydroxyhept-2-enedioate. 2-Oxohept-3-enedioate + H2O <=> 2,4-Dihydroxyhept-2-enedioate (R04132, EC 4.2.1.-). Catalysed by 2-oxo-hept-3-ene-1,7-dioate hydratase: hpaH.
- Dopamine => 3,4-Dihydroxyphenylacetaldehyde. Dopamine + H2O + Oxygen <=> 3,4-Dihydroxyphenylacetaldehyde + Ammonia + Hydrogen peroxide (R04300, EC 1.4.3.4). Catalysed by monoamine oxidase: LQG66_22380.
- 3-Methoxytyramine => 3-Methoxy-4-hydroxyphenylacetaldehyde. 3-Methoxytyramine + H2O + Oxygen <=> 3-Methoxy-4-hydroxyphenylacetaldehyde + Hydrogen peroxide + Ammonia (R04890, EC 1.4.3.4). Catalysed by monoamine oxidase: LQG66_22380.
- L-Noradrenaline => 3,4-Dihydroxymandelaldehyde. L-Noradrenaline + H2O + Oxygen <=> 3,4-Dihydroxymandelaldehyde + Ammonia + Hydrogen peroxide (R02532, EC 1.4.3.4). Catalysed by monoamine oxidase: LQG66_22380.
- L-Normetanephrine => 3-Methoxy-4-hydroxyphenylglycolaldehyde. L-Normetanephrine + H2O + Oxygen <=> 3-Methoxy-4-hydroxyphenylglycolaldehyde + Ammonia + Hydrogen peroxide (R04893, EC 1.4.3.4). Catalysed by monoamine oxidase: LQG66_22380.
- L-Adrenaline => 3,4-Dihydroxymandelaldehyde. L-Adrenaline + H2O + Oxygen <=> 3,4-Dihydroxymandelaldehyde + Methylamine + Hydrogen peroxide (R02919, EC 1.4.3.4). Catalysed by monoamine oxidase: LQG66_22380.
- L-Metanephrine => 3-Methoxy-4-hydroxyphenylglycolaldehyde. L-Metanephrine + H2O + Oxygen <=> 3-Methoxy-4-hydroxyphenylglycolaldehyde + Hydrogen peroxide + Methylamine (R04894, EC 1.4.3.4). Catalysed by monoamine oxidase: LQG66_22380.
- 3,4-Dihydroxyphenylethyleneglycol <=> 3,4-Dihydroxymandelaldehyde. 3,4-Dihydroxyphenylethyleneglycol + NAD+ <=> 3,4-Dihydroxymandelaldehyde + NADH + H+ (R04880, EC 1.1.1.1). Catalysed by alcohol dehydrogenase: LQG66_21830; S-(hydroxymethyl)glutathione dehydrogenase / alcohol dehydrogenase: LQG66_20180, LQG66_33950; alcohol dehydrogenase, propanol-preferring: LQG66_02835, adhP (LQG66_10295), LQG66_12110, LQG66_34785.

Name of this pathway: Tyrosine metabolism - Bradyrhizobium ontarionense
KEGG pathway boy00350
Class: Metabolism > Amino acid metabolism
